A KEGG organism pathway
Organism: Crocuta crocuta (spotted hyena) (Eukaryotes > Animals > Mammals > Carnivora)
Derived from the reference map by orthology, which does not show that the pathway is active here.
Only part of this genome's gene assignments is listed here.

[Interactions and regulation (reference wiring, genes placed by orthology)]
  NOS1 is linked to GUCY1A1/GUCY1B1/144222155 [GUCY1B] and HRAS/KRAS/NRAS via Nitric oxide.
  HRAS/KRAS/NRAS activates BRAF/RAF1/ARAF.
  BRAF/RAF1/ARAF activates MAP2K1/MAP2K2.
  MAP2K1/MAP2K2 activates MAPK1/MAPK3.
  MAPK1/MAPK3 activates PLA2G4A group (PLA2G4A, PLA2G4F, PLA2G4E, PLA2G4D, PLA2G4B).
  PLA2G4A group is linked to PRKCA/PRKCB/PRKCG via Arachidonate.
  PRKCA/PRKCB/PRKCG is linked to CACNA1A via Calcium cation.
  CACNA1A is linked to Calcium cation via PRKCA/PRKCB/PRKCG.
  GUCY1A1/GUCY1B1/144222155 [GUCY1B] is linked to PRKG1/PRKG2 via 3',5'-Cyclic GMP.
  PRKG1/PRKG2 activates PPP1R17.
  PPP1R17 inhibits PPP2R1A group (PPP2R1A, PPP2R1B, PPP2CB, PPP2CA).
  PPP2R1A group inhibits MAP2K1/MAP2K2, MAPK1/MAPK3 and PRKCA/PRKCB/PRKCG.
  GRID2 is linked to L-Glutamate (relation type not given).
  GNAI1 group (GNAI1, GNAI3, GNAI2, GNA13, 144243261 [GNAS]) activates PLA2G4A group.
  GNA11/144227671 [GNAQ] activates PLCB1 group (PLCB1, PLCB4, PLCB3, PLCB2).
  PLCB1 group is linked to PRKCA/PRKCB/PRKCG via Diacylglycerol.
  PLCB1 group is linked to ITPR1/ITPR2 via D-myo-Inositol 1,4,5-trisphosphate.
  GRIA2/GRIA3 is linked to L-Glutamate (relation type not given).
  GRIA2/GRIA3 activates LYN.
  LYN activates PRKCA/PRKCB/PRKCG.
  RYR1 is linked to Calcium cation and CACNA1A via PRKCA/PRKCB/PRKCG.
  IGF1 activates IGF1R.
  IGF1R activates GNAI1 group.

[Genes]
  PRKCA (144244983): classical protein kinase C alpha type [K02677; EC 2.7.11.13]
  HRAS (144239339): GTPase HRas [K02833]
  PPP2R1A (144217636): serine/threonine-protein phosphatase 2A regulatory subunit A [K03456]
  PPP2R1B (144238777): serine/threonine-protein phosphatase 2A regulatory subunit A [K03456]
  CACNA1A (144233042): voltage-dependent calcium channel P/Q type alpha-1A [K04344]
  BRAF (144245731): B-Raf proto-oncogene serine/threonine-protein kinase [K04365; EC 2.7.11.1]
  RAF1 (144221159): RAF proto-oncogene serine/threonine-protein kinase [K04366; EC 2.7.11.1]
  MAP2K1 (144217272): mitogen-activated protein kinase kinase 1 [K04368; EC 2.7.12.2]
  MAP2K2 (144216943): mitogen-activated protein kinase kinase 2 [K04369; EC 2.7.12.2]
  MAPK1 (144216498): mitogen-activated protein kinase 1/3 [K04371; EC 2.7.11.24]
  MAPK3 (144228564): mitogen-activated protein kinase 1/3 [K04371; EC 2.7.11.24]
  PPP2CB (144228950): serine/threonine-protein phosphatase 2A catalytic subunit [K04382; EC 3.1.3.16]
  PPP2CA (144235194): serine/threonine-protein phosphatase 2A catalytic subunit [K04382; EC 3.1.3.16]
  GNAI1 (144218587): guanine nucleotide-binding protein G(i) subunit alpha [K04630]
  GNAI3 (144232748): guanine nucleotide-binding protein G(i) subunit alpha [K04630]
  GNAI2 (144242191): guanine nucleotide-binding protein G(i) subunit alpha [K04630]
  144243261: neuroendocrine secretory protein 55-like [K04632]
  144227671: guanine nucleotide-binding protein G(q) subunit alpha [K04634]
  GNA11 (144218920): guanine nucleotide-binding protein subunit alpha-11 [K04635]
  GNA13 (144244965): guanine nucleotide-binding protein subunit alpha-13 [K04639]
  ITPR1 (144231304): inositol 1,4,5-triphosphate receptor type 1 [K04958]
  ITPR2 (144240273): inositol 1,4,5-triphosphate receptor type 2 [K04959]
  RYR1 (144239561): ryanodine receptor 1 [K04961]
  IGF1R (144230199): insulin-like growth factor 1 receptor [K05087; EC 2.7.10.1]
  GRIA2 (144222522): glutamate receptor 2 [K05198]
  GRIA3 (144231074): glutamate receptor 3 [K05199]
  GRID2 (144230102): glutamate receptor delta-2 subunit [K05207]
  IGF1 (144238373): insulin-like growth factor 1 [K05459]
  LYN (144226746): tyrosine-protein kinase Lyn [K05854; EC 2.7.10.2]
  PLCB1 (144219189): phosphatidylinositol phospholipase C, beta [K05858; EC 3.1.4.11]
  PLCB4 (144219198): phosphatidylinositol phospholipase C, beta [K05858; EC 3.1.4.11]
  PLCB3 (144227830): phosphatidylinositol phospholipase C, beta [K05858; EC 3.1.4.11]
  PLCB2 (144231817): phosphatidylinositol phospholipase C, beta [K05858; EC 3.1.4.11]
  PRKG1 (144224306): cGMP-dependent protein kinase 1 [K07376; EC 2.7.11.12]
  KRAS (144240285): GTPase KRas [K07827]
  NRAS (144233955): GTPase NRas [K07828]
  PPP1R17 (144240974): protein phosphatase 1 regulatory subunit 17 [K08067]
  ARAF (144230566): A-Raf proto-oncogene serine/threonine-protein kinase [K08845; EC 2.7.11.1]
  GUCY1A1 (144237262): guanylate cyclase soluble subunit alpha [K12318; EC 4.6.1.2]
  144222155: guanylate cyclase soluble subunit beta [K12319; EC 4.6.1.2]
  GUCY1B1 (144237273): guanylate cyclase soluble subunit beta [K12319; EC 4.6.1.2]
  NOS1 (144233198): nitric-oxide synthase, brain [K13240; EC 1.14.13.39]
  PLA2G4A (144230910): cytosolic phospholipase A2 [K16342; EC 3.1.1.4]
  PLA2G4F (144231810): cytosolic phospholipase A2 [K16342; EC 3.1.1.4]
  PLA2G4E (144231939): cytosolic phospholipase A2 [K16342; EC 3.1.1.4]
  PLA2G4D (144231940): cytosolic phospholipase A2 [K16342; EC 3.1.1.4]
  PLA2G4B (144231945): cytosolic phospholipase A2 [K16342; EC 3.1.1.4]
  PRKG2 (144240432): cGMP-dependent protein kinase 2 [K19477; EC 2.7.11.12]
  PRKCB (144228651): classical protein kinase C beta type [K19662; EC 2.7.11.13]
  PRKCG (144225799): classical protein kinase C gamma type [K19663; EC 2.7.11.13]

This pathway is Long-term depression - Crocuta crocuta (spotted hyena).
KEGG pathway ccru04730
Class: Organismal Systems > Nervous system
